RNA degradation - Streptomyces marincola
KEGG pathway smao03018
Organism: Streptomyces marincola (Prokaryotes > Bacteria > Actinomycetota > Streptomyces)
The steps and any description are KEGG's general ones. This genome's genes are matched to them by orthology.
Class: Genetic Information Processing > Folding, sorting and degradation

The correct processing, quality control and turnover of cellular RNA molecules are critical to many aspects in the expression of genetic information. In eukaryotes, two major pathways of mRNA decay exist and both pathways are initiated by poly(A) shortening of the mRNA. In the 5' to 3' pathway, this is followed by decapping which then permits the 5' to 3' exonucleolytic degradation of transcripts. In the 3' to 5' pathway, the exosome, a large multisubunit complex, plays a key role. The exosome exists in archaeal cells, too. In bacteria, endoribonuclease E, a key enzyme involved in RNA decay and processing, organizes a protein complex called degradosome. RNase E or R interacts with the phosphate-dependent exoribonuclease polynucleotide phosphorylase, DEAD-box helicases, and additional factors in the RNA-degrading complex.

## Genes
- CAG99_19275: hypothetical protein [K08300; EC 3.1.26.12]
- CAG99_16975: phosphopyruvate hydratase [K01689; EC 4.2.1.11]
- CAG99_20560: phosphopyruvate hydratase [K01689; EC 4.2.1.11]
- CAG99_04330: polyribonucleotide nucleotidyltransferase [K00962; EC 2.7.7.8]
- CAG99_04045: recombinase RecQ [K03654; EC 5.6.2.4]
- CAG99_05885: transcription termination factor Rho [K03628]
- CAG99_04290: RNase J family beta-CASP ribonuclease [K12574; EC 3.1.-.-]
- CAG99_12640: molecular chaperone DnaK [K04043]
- CAG99_09135: chaperonin GroL [K04077; EC 5.6.1.7]
- CAG99_15590: chaperonin GroL [K04077; EC 5.6.1.7]
- CAG99_15345: RNA degradosome polyphosphate kinase [K00937; EC 2.7.4.1]
- CAG99_13640: CCA tRNA nucleotidyltransferase [K00970; EC 2.7.7.19]
